Fatty acid synthesis in Streptomyces uncialis DCA2648
Subsystem of EMBL GEMs Streptomyces uncialis DCA2648, a genome-scale metabolic model of Streptomyces uncialis DCA2648. It holds 3 reactions and 2 genes.
The model file names no subsystems; reactions are grouped by the subsystem or pathway that their identifiers have in BiGG, VMH, KEGG or MetaCyc, so a group may be only a fragment of its pathway.

1. B-ketoacyl synthetase (octadecanoate), EC 2.3.1.41
   Acetyl-CoA + 23 H+ + 8 Malonyl-CoA + 16 NADPH => 8 CO2 + 9 CoA + 7 H2O + 16 NADP+ + Octadecanoate (n-C18:0)  (cytosol)
   Genes: fabF [WP_073793546_1] and WP_079184436.1

2. B-ketoacyl synthetase (n-C18:1)
   Acetyl-CoA + 22 H+ + 8 Malonyl-CoA + 15 NADPH => 8 CO2 + 9 CoA + 7 H2O + 15 NADP+ + Octadecenoate (n-C18:1)  (cytosol)
   Genes: fabF [WP_073793546_1] and WP_079184436.1

3. B-ketoacyl synthetase (n-C16:1)
   Acetyl-CoA + 19 H+ + 7 Malonyl-CoA + 13 NADPH => 7 CO2 + 8 CoA + 6 H2O + Hexadecenoate (n-C16:1) + 13 NADP+  (cytosol)
   Genes: fabF [WP_073793546_1] and WP_079184436.1

Genes: fabF, WP_079184436.1